# Peroxisome - Lelliottia amnigena
KEGG pathway laz04146
Organism: Lelliottia amnigena (Prokaryotes > Bacteria > Enterobacteria > Lelliottia)
Genes are placed on KEGG's reference pathway by orthology. The organism may not use every step.
Class: Cellular Processes > Transport and catabolism

Peroxisomes are essential organelles that play a key role in redox signalling and lipid homeostasis. They contribute to many crucial metabolic processes such as fatty acid oxidation, biosynthesis of ether lipids and free radical detoxification. The biogenesis of peroxisomes starts with the early peroxins PEX3, PEX16 and PEX19 and proceeds via several steps. The import of membrane proteins into peroxisomes needs PEX19 for recognition, targeting and insertion via docking at PEX3. Matrix proteins in the cytosol are recognized by peroxisomal targeting signals (PTS) and transported to the docking complex at the peroxisomal membrane. Peroxisomes' deficiencies lead to severe and often fatal inherited peroxisomal disorders (PD). PDs are usually classified in two groups. The first group is disorders of peroxisome biogenesis which include Zellweger syndrome, and the second group is single peroxisomal enzyme deficiencies.

Genes
A8A57_12350: long-chain-fatty-acid--CoA ligase [K01897; EC 6.2.1.3]
nudC (A8A57_01255): NADH pyrophosphatase [K03426; EC 3.6.1.22]
A8A57_08635: NADP-dependent isocitrate dehydrogenase [K00031; EC 1.1.1.42]
A8A57_08970: catalase HPII [K03781; EC 1.11.1.6]
A8A57_09480: superoxide dismutase [Cu-Zn] SodC2 [K04565; EC 1.15.1.1]
A8A57_09430: superoxide dismutase [Fe] [K04564; EC 1.15.1.1]
A8A57_21200: superoxide dismutase [Mn] [K04564; EC 1.15.1.1]
